A KEGG organism pathway
Organism: Xanthomonas phaseoli (Prokaryotes > Bacteria > other Gammaproteobacteria > Xanthomonas)
Genes are placed on KEGG's reference pathway by orthology. The organism may not use every step.

Reaction sequence 1
1) UDP => dUDP. dUDP + Thioredoxin disulfide + H2O <=> Thioredoxin + UDP (R02018, EC 1.17.4.1). Catalysed by ribonucleoside-diphosphate reductase alpha chain: XppCFBP6546P_14105 (XppCFBP6546_14105); ribonucleoside-diphosphate reductase beta chain: XppCFBP6546P_14110 (XppCFBP6546_14110).
2) dUDP <=> dUTP. ATP + dUDP <=> ADP + dUTP (R02331, EC 2.7.4.6). Catalysed by nucleoside-diphosphate kinase: ndk (XppCFBP6546_02800).
3) dUTP => dUMP. dUTP + H2O <=> dUMP + Diphosphate (R02100, EC 3.6.1.23). Catalysed by dUTP diphosphatase: dut (XppCFBP6546_14835).
4) dUMP => dTMP. dUMP + 5,10-Methylenetetrahydrofolate <=> Dihydrofolate + dTMP (R02101, EC 2.1.1.45). Catalysed by thymidylate synthase: XppCFBP6546P_07225 (XppCFBP6546_07225).
5) dTMP => dTDP. ATP + dTMP <=> ADP + dTDP (R02094, EC 2.7.4.9). Catalysed by dTMP kinase: XppCFBP6546P_14435 (XppCFBP6546_14435).
6) dTDP <=> dTTP. ATP + dTDP <=> ADP + dTTP (R02093, EC 2.7.4.6). Catalysed by nucleoside-diphosphate kinase: ndk.

Reaction sequence 2
1) UMP <=> UDP. ATP + UMP <=> ADP + UDP (R00158, EC 2.7.4.22). Catalysed by uridylate kinase: XppCFBP6546P_04310 (XppCFBP6546_04310).
2) UDP <=> UTP. ATP + UDP <=> ADP + UTP (R00156, EC 2.7.4.6). Catalysed by nucleoside-diphosphate kinase: ndk.
3) UTP => CTP. ATP + UTP + Ammonia <=> ADP + Orthophosphate + CTP (R00571, EC 6.3.4.2). Catalysed by CTP synthase: XppCFBP6546P_18865 (XppCFBP6546_18865). Alternatively: ATP + UTP + L-Glutamine + H2O <=> ADP + Orthophosphate + CTP + L-Glutamate (R00573, EC 6.3.4.2). Catalysed by CTP synthase: XppCFBP6546P_18865.
4) CTP <=> CDP. ATP + CDP <=> ADP + CTP (R00570, EC 2.7.4.6). Catalysed by nucleoside-diphosphate kinase: ndk.

Reaction sequence 3
1) ADP => dADP. dADP + Thioredoxin disulfide + H2O <=> Thioredoxin + ADP (R02017, EC 1.17.4.1). Catalysed by ribonucleoside-diphosphate reductase alpha chain: XppCFBP6546P_14105; ribonucleoside-diphosphate reductase beta chain: XppCFBP6546P_14110.
2) dADP => dATP. ATP + dADP <=> ADP + dATP (R01137, EC 2.7.4.6). Catalysed by nucleoside-diphosphate kinase: ndk.
3) New starting compound: GDP => dGDP. dGDP + Thioredoxin disulfide + H2O <=> GDP + Thioredoxin (R02019, EC 1.17.4.1). Catalysed by ribonucleoside-diphosphate reductase alpha chain: XppCFBP6546P_14105; ribonucleoside-diphosphate reductase beta chain: XppCFBP6546P_14110.
4) dGDP => dGTP. ATP + dGDP <=> ADP + dGTP (R01857, EC 2.7.4.6). Catalysed by nucleoside-diphosphate kinase: ndk.
5) New starting compound: CDP => dCDP. dCDP + Thioredoxin disulfide + H2O <=> Thioredoxin + CDP (R02024, EC 1.17.4.1). Catalysed by ribonucleoside-diphosphate reductase alpha chain: XppCFBP6546P_14105; ribonucleoside-diphosphate reductase beta chain: XppCFBP6546P_14110.
6) dCDP <=> dCTP. ATP + dCDP <=> ADP + dCTP (R02326, EC 2.7.4.6). Catalysed by nucleoside-diphosphate kinase: ndk.
7) New starting compound: UDP => dUDP. Reaction R02018 (XppCFBP6546P_14105, XppCFBP6546P_14110), as in step 1 of reaction sequence 1.
8) dUDP <=> dUTP. Reaction R02331 (ndk), as in step 2 of reaction sequence 1.

Reaction sequence 4
1) L-Glutamine => Carbamoyl phosphate. 2 ATP + L-Glutamine + HCO3- + H2O <=> 2 ADP + Orthophosphate + L-Glutamate + Carbamoyl phosphate (R00575, EC 6.3.5.5). Catalysed by carbamoyl-phosphate synthase large subunit: carB (XppCFBP6546_20115); carbamoyl-phosphate synthase small subunit: carA (XppCFBP6546_20105).
2) Carbamoyl phosphate => N-Carbamoyl-L-aspartate. Carbamoyl phosphate + L-Aspartate <=> Orthophosphate + N-Carbamoyl-L-aspartate (R01397, EC 2.1.3.2). Catalysed by aspartate carbamoyltransferase catalytic subunit: XppCFBP6546P_21330 (XppCFBP6546_21330).
3) N-Carbamoyl-L-aspartate <=> (S)-Dihydroorotate. (S)-Dihydroorotate + H2O <=> N-Carbamoyl-L-aspartate (R01993, EC 3.5.2.3). Catalysed by dihydroorotase: XppCFBP6546P_01220 (XppCFBP6546_01220).
4) (S)-Dihydroorotate <=> Orotate. (S)-Dihydroorotate + Quinone <=> Orotate + Hydroquinone (R01868, EC 1.3.5.2). Catalysed by dihydroorotate dehydrogenase: XppCFBP6546P_19340 (XppCFBP6546_19340).
5) Orotate + 5-Phospho-alpha-D-ribose 1-diphosphate <=> Orotidine 5'-phosphate. Orotidine 5'-phosphate + Diphosphate <=> Orotate + 5-Phospho-alpha-D-ribose 1-diphosphate (R01870, EC 2.4.2.10). Catalysed by orotate phosphoribosyltransferase: pyrE (XppCFBP6546_14885).
6) Orotidine 5'-phosphate => UMP. Orotidine 5'-phosphate <=> UMP + CO2 (R00965, EC 4.1.1.23). Catalysed by orotidine-5'-phosphate decarboxylase: pyrF (XppCFBP6546_12890).

Further reactions
  3-Oxopropanoate => 3-Hydroxypropanoate. 3-Hydroxypropanoate + NADP+ <=> 3-Oxopropanoate + NADPH + H+ (R09289, EC 1.1.1.-). Catalysed by 3-hydroxypropanoate dehydrogenase: XppCFBP6546P_08965 (XppCFBP6546_08965).
  Uracil => UMP. UMP + Diphosphate <=> Uracil + 5-Phospho-alpha-D-ribose 1-diphosphate (R00966, EC 2.4.2.9). Catalysed by uracil phosphoribosyltransferase: upp (XppCFBP6546_00480).
  UMP => Uridine. UMP + H2O <=> Uridine + Orthophosphate (R00963, EC 3.1.3.5). Catalysed by 5'-nucleotidase: XppCFBP6546P_18260 (XppCFBP6546_18260); 5'/3'-nucleotidase: surE (XppCFBP6546_18910).
  UMP => Uracil. UMP + H2O <=> Uracil + D-Ribose 5-phosphate (R12955, EC 3.2.2.10). Catalysed by pyrimidine/purine-5'-nucleotide nucleosidase: XppCFBP6546P_22550 (XppCFBP6546_22550).
  dUMP => dUDP. ATP + dUMP <=> ADP + dUDP (R02098, EC 2.7.4.9). Catalysed by dTMP kinase: XppCFBP6546P_14435.
  dUMP => Deoxyuridine. dUMP + H2O <=> Deoxyuridine + Orthophosphate (R02102, EC 3.1.3.5). Catalysed by 5'-nucleotidase: XppCFBP6546P_18260; 5'/3'-nucleotidase: surE.
  Deoxyuridine => dUMP. ATP + Deoxyuridine <=> ADP + dUMP (R02099, EC 2.7.1.21). Catalysed by thymidine kinase: XppCFBP6546P_12815 (XppCFBP6546_12815).
  dTMP => Thymidine. dTMP + H2O <=> Thymidine + Orthophosphate (R01569, EC 3.1.3.5). Catalysed by 5'-nucleotidase: XppCFBP6546P_18260; 5'/3'-nucleotidase: surE.
  Thymidine => dTMP. ATP + Thymidine <=> ADP + dTMP (R01567, EC 2.7.1.21). Catalysed by thymidine kinase: XppCFBP6546P_12815.
  dTMP => Thymine. dTMP + H2O <=> Thymine + 2-Deoxy-D-ribose 1-phosphate (R12956, EC 3.2.2.10). Catalysed by pyrimidine/purine-5'-nucleotide nucleosidase: XppCFBP6546P_22550.
  dTTP => dTMP. dTTP + H2O <=> dTMP + Diphosphate (R11323, EC 3.6.1.9, 3.6.1.-). Catalysed by nucleoside triphosphate diphosphatase: mazG (XppCFBP6546_20440); nucleoside triphosphate pyrophosphatase: XppCFBP6546P_22020 (XppCFBP6546_22020).
  UTP => UMP. UTP + H2O <=> UMP + Diphosphate (R00662, EC 3.6.1.9, 3.6.1.-). Catalysed by nucleoside triphosphate diphosphatase: mazG; nucleoside triphosphate pyrophosphatase: XppCFBP6546P_22020; UTP pyrophosphatase: XppCFBP6546P_04660 (XppCFBP6546_04660).
  CTP => CMP. CTP + H2O <=> CMP + Diphosphate (R00515, EC 3.6.1.9, 3.6.1.-). Catalysed by nucleoside triphosphate diphosphatase: mazG; nucleoside triphosphate pyrophosphatase: XppCFBP6546P_22020.
  CMP => Cytosine. CMP + H2O <=> Cytosine + D-Ribose 5-phosphate (R00510, EC 3.2.2.10). Catalysed by pyrimidine/purine-5'-nucleotide nucleosidase: XppCFBP6546P_22550.
  Cytosine => Uracil. Cytosine + H2O <=> Uracil + Ammonia (R00974, EC 3.5.4.1). Catalysed by cytosine/creatinine deaminase: XppCFBP6546P_08430 (XppCFBP6546_08430).
  CMP => Cytidine. CMP + H2O <=> Cytidine + Orthophosphate (R00511, EC 3.1.3.5). Catalysed by 5'-nucleotidase: XppCFBP6546P_18260; 5'/3'-nucleotidase: surE.
  CMP <=> CDP. ATP + CMP <=> ADP + CDP (R00512, EC 2.7.4.25). Catalysed by CMP/dCMP kinase: XppCFBP6546P_01530 (XppCFBP6546_01530).
  dCMP => Deoxycytidine. dCMP + H2O <=> Deoxycytidine + Orthophosphate (R01664, EC 3.1.3.5). Catalysed by 5'-nucleotidase: XppCFBP6546P_18260; 5'/3'-nucleotidase: surE.
  dCMP <=> dCDP. ATP + dCMP <=> ADP + dCDP (R01665, EC 2.7.4.25). Catalysed by CMP/dCMP kinase: XppCFBP6546P_01530.
  2'-Deoxy-5-hydroxymethylcytidine-5'-diphosphate => 2'-Deoxy-5-hydroxymethylcytidine-5'-triphosphate. 2'-Deoxy-5-hydroxymethylcytidine-5'-diphosphate + ATP <=> 2'-Deoxy-5-hydroxymethylcytidine-5'-triphosphate + ADP (R00139, EC 2.7.4.6). Catalysed by nucleoside-diphosphate kinase: ndk.
  dCTP => dUTP. dCTP + H2O <=> dUTP + Ammonia (R02325, EC 3.5.4.13). Catalysed by dCTP deaminase: XppCFBP6546P_22195 (XppCFBP6546_22195).
  5-Methylcytosine => Thymine. 5-Methylcytosine + H2O <=> Thymine + Ammonia (R01411, EC 3.5.4.1). Catalysed by cytosine/creatinine deaminase: XppCFBP6546P_08430.
  3'-UMP => Uridine. 3'-UMP + H2O <=> Uridine + Orthophosphate (R01877, EC 3.1.3.6). Catalysed by 5'/3'-nucleotidase: surE.
  3'-CMP => Cytidine. 3'-CMP + H2O <=> Cytidine + Orthophosphate (R02370, EC 3.1.3.6). Catalysed by 5'/3'-nucleotidase: surE.

Compounds on the reference map, across all species
UDP; DNA; RNA; CMP; CTP; L-Glutamine; UTP; Urea; beta-Alanine; UMP; Uracil; CDP; 5-Phospho-alpha-D-ribose 1-diphosphate; Carbamoyl phosphate; Thymine; Thymidine; 3-Oxopropanoate; dCMP; Orotate; Uridine; (S)-Dihydroorotate; dTDP; dTMP; dUMP; Cytosine; Malonate; 5,6-Dihydrouracil; N-Carbamoyl-L-aspartate; dCTP; dTTP; dUTP; Cytidine; Deoxyuridine; 2-Deoxy-D-ribose 1-phosphate; dCDP; Barbiturate; Deoxycytidine; 3',5'-Cyclic CMP; 3-Hydroxypropanoate; Orotidine 5'-phosphate; Pseudouridine 5'-phosphate; (R)-3-Amino-2-methylpropanoate; dUDP; 3'-UMP; Carbamate; Pseudouridine; Methylmalonate; 2',3'-Cyclic CMP; 2',3'-Cyclic UMP; 5-Methylcytosine; 3-Ureidopropionate; 5-Hydroxymethyldeoxycytidylate; 5-Methylbarbiturate; 3'-CMP; P1,P4-Bis(5'-uridyl) tetraphosphate; 2'-Deoxy-5-hydroxymethylcytidine-5'-diphosphate; 2'-Deoxy-5-hydroxymethylcytidine-5'-triphosphate; 3-Oxo-3-ureidopropanoate; (Z)-3-Ureidoacrylate peracid; (Z)-3-Peroxyaminoacrylate; Aminoacrylate; Ureidoacrylate; 3-Oxo-3-ureidoisobutyrate; (R)-5,6-Dihydrothymine; (R)-3-Ureidoisobutyrate; 3',5'-Cyclic UMP

Name of this pathway: Pyrimidine metabolism - Xanthomonas phaseoli
KEGG pathway xph00240
Class: Metabolism > Nucleotide metabolism

Modules complete in this genome
  Pyrimidine ribonucleotide biosynthesis, UMP => UDP/UTP,CDP/CTP (M00052)
  Deoxyribonucleotide biosynthesis, ADP/GDP/CDP/UDP => dATP/dGTP/dCTP/dUTP (M00053)
  Pyrimidine deoxyribonucleotide biosynthesis, UDP => dTTP (M00938)

Related pathways
  Pentose phosphate pathway; Arginine biosynthesis; Alanine, aspartate and glutamate metabolism; Valine, leucine and isoleucine degradation; beta-Alanine metabolism
